2-deoxy-D-ribose 1-phosphate degradation in Brevibacterium linens

Class: Carbohydrate degradation. Proteins placed by automatic annotation (unreviewed entries).

Sub-pathway: D-glyceraldehyde 3-phosphate and acetaldehyde from 2-deoxy-alpha-D-ribose 1-phosphate
Step 2 of 2: deoxyribose-phosphate aldolase (EC 4.1.2.4). Genes: deoC (AE0388_2051, A0A0B9A193)
  2-deoxy-D-ribose 5-phosphate = D-glyceraldehyde 3-phosphate + acetaldehyde [RHEA:12821]
